MapMan bin: RNA biosynthesis > RNA polymerase II-dependent transcription > transcription initiation > TFIIh basal transcription factor complex
Species: Chlamydomonas reinhardtii
Database: MapMan bin assignment (PLAZA 5.0)
Identifier: 15.3.3.5
Parent bin: RNA biosynthesis > RNA polymerase II-dependent transcription > transcription initiation
Child terms with annotated genes: RNA biosynthesis > RNA polymerase II-dependent transcription > transcription initiation > TFIIh basal transcription factor complex > core module (6); RNA biosynthesis > RNA polymerase II-dependent transcription > transcription initiation > TFIIh basal transcription factor complex > CAK kinase module (3)

RNA biosynthesis > RNA polymerase II-dependent transcription > transcription initiation > TFIIh basal transcription factor complex > core module (6):
CHLRE_09g403300v5, CHLRE_06g297016v5, CHLRE_17g706300v5, CHLRE_03g179550v5, CHLRE_10g466550v5, CHLRE_03g172050v5

RNA biosynthesis > RNA polymerase II-dependent transcription > transcription initiation > TFIIh basal transcription factor complex > CAK kinase module (3):
CHLRE_09g388000v5, CHLRE_16g672753v5, CHLRE_14g632783v5
